L-methionine biosynthesis via de novo pathway in Branchiostoma lanceolatum

Class: Amino-acid biosynthesis. Proteins placed by automatic annotation (unreviewed entries).

Sub-pathway: L-methionine from L-homocysteine (MetH route)
Step 1 of 1: methionine synthase (EC 2.1.1.13). Genes: MTR (BLAG_LOCUS16831, A0A8K0EMD7)
  (6S)-5-methyl-5,6,7,8-tetrahydrofolate + L-homocysteine = (6S)-5,6,7,8-tetrahydrofolate + L-methionine [RHEA:11172]

Not placed at a step:
Other members. Genes: BHMT (BLAG_LOCUS892, A0A8J9VKT7), BHMT (BLAG_LOCUS5290, A0A8J9YUB5), BHMT (BLAG_LOCUS5366, A0A8J9YUK1), MTR (BLAG_LOCUS7594, A0A8J9Z0C6), BHMT2 (BLAG_LOCUS21471, A0A8K0A3T3), BHMT (BLAG_LOCUS21470, A0A8K0A4Q8), BHMT (BLAG_LOCUS21472, A0A8K0A5U6), BHMT (BLAG_LOCUS5243, A0A8K0E421), BHMT (BLAG_LOCUS5141, A0A8K0E434), BHMT (BLAG_LOCUS5288, A0A8K0E6A8), BHMT (BLAG_LOCUS5365, A0A8K0EAH3), BHMT (BLAG_LOCUS13456, A0A8K0EJV6), BHMT2 (BLAG_LOCUS15948, A0A8K0ELA2)
